Peptidyl-diphthamide biosynthesis in Rynchops niger

Class: Protein modification. Proteins placed by automatic annotation (unreviewed entries).

Member: diphthine--ammonia ligase (EC 6.3.1.14). Genes: Dph6 (RYNNIG_R15161, A0A7L1KEI8)
  diphthine-[translation elongation factor 2] + NH4(+) + ATP = diphthamide-[translation elongation factor 2] + AMP + diphosphate + H(+) [RHEA:19753]
Member: 2-(3-amino-3-carboxypropyl)histidine synthase (EC 2.5.1.108). Genes: Dph1 (RYNNIG_R09885, A0A7L1K1P4)
  L-histidyl-[translation elongation factor 2] + S-adenosyl-L-methionine = 2-[(3S)-amino-3-carboxypropyl]-L-histidyl-[translation elongation factor 2] + S-methyl-5'-thioadenosine + H(+) [RHEA:36783]
Member: diphthine methyl ester synthase (EC 2.1.1.314). Genes: Dph5 (RYNNIG_R07966, A0A7L1KAD0)
  2-[(3S)-amino-3-carboxypropyl]-L-histidyl-[translation elongation factor 2] + 4 S-adenosyl-L-methionine = diphthine methyl ester-[translation elongation factor 2] + 4 S-adenosyl-L-homocysteine + 3 H(+) [RHEA:42652]
Other members. Genes: Dph2 (RYNNIG_R01529, A0A7L1K8U0)
